A KEGG organism pathway
Organism: Xenorhabdus nematophila ATCC 19061 (Prokaryotes > Bacteria > Enterobacteria > Xenorhabdus)
Projected from a reference pathway through KEGG orthologs, so not all of it need apply to this organism.

Reactions:
  di-trans,poly-cis-Undecaprenyl diphosphate => di-trans,poly-cis-Undecaprenyl phosphate. di-trans,poly-cis-Undecaprenyl diphosphate + H2O <=> di-trans,poly-cis-Undecaprenyl phosphate + Orthophosphate (R05627, EC 3.6.1.27). Catalysed by undecaprenyl-diphosphatase: XNC1_1527.
  UDP-N-acetyl-D-glucosamine + di-trans,poly-cis-Undecaprenyl phosphate => N-Acetyl-alpha-D-glucosaminyl-diphospho-ditrans,octacis-undecaprenol. UDP-N-acetyl-D-glucosamine + di-trans,poly-cis-Undecaprenyl phosphate <=> N-Acetyl-alpha-D-glucosaminyl-diphospho-ditrans,octacis-undecaprenol + UMP (R12859, EC 2.7.8.33). Catalysed by UDP-GlcNAc:undecaprenyl-phosphate/decaprenyl-phosphate GlcNAc-1-phosphate transferase: rfe (XNC1_0384).
  UDP-N-acetyl-alpha-D-glucosamine => UDP-2-acetamido-4-dehydro-2,6-dideoxyglucose. UDP-N-acetyl-alpha-D-glucosamine <=> UDP-2-acetamido-4-dehydro-2,6-dideoxyglucose + H2O (R10266, EC 4.2.1.135). Catalysed by UDP-N-acetylglucosamine 4,6-dehydratase: XNC1_0138.

This pathway is Teichoic acid biosynthesis - Xenorhabdus nematophila ATCC 19061.
KEGG pathway xne00552
Class: Metabolism > Glycan biosynthesis and metabolism
